# Solute transport > carrier-mediated transport > TOC superfamily > transport protein (NiCoT)

Organism: Acer truncatum
Source: MapMan bin assignment (PLAZA 5.0)

Genes assigned to this bin (1):
- Atru.chr5.3322

Identifier: 24.2.6.3
Parent bin: Solute transport > carrier-mediated transport > TOC superfamily
